One subsystem of EMBL GEMs Mycobacterium simiae MO323, a genome-scale metabolic model of Mycobacterium simiae MO323: 3 reactions and 1 gene.
The model file names no subsystems; reactions are grouped by the subsystem or pathway that their identifiers have in BiGG, VMH, KEGG or MetaCyc, so a group may be only a fragment of its pathway.

1. 3,4DHBZt2
   3,4-Dihydroxybenzoate [extracellular space] <-> 3,4-Dihydroxybenzoate [periplasm]

2. 4-hydroxyphenylacetate transport via diffusion (extracellular to periplasm)
   4-Hydroxyphenylacetate [extracellular space] <-> 4-Hydroxyphenylacetate [periplasm]
   Genes: WP_061555581.1

3. Protoheme transport irreversible out via diffusion (periplasm to extracellular)
   Protoheme [periplasm] -> Protoheme [extracellular space]

Subsystem: Transport, Outer Membrane